# Vitamin B6 metabolism - Microbacterium sp. No. 7
KEGG pathway mio00750
Organism: Microbacterium sp. No. 7 (Prokaryotes > Bacteria > Actinomycetota > Microbacterium)
Genes are placed on KEGG's reference pathway by orthology. The organism may not use every step.
Class: Metabolism > Metabolism of cofactors and vitamins

Reactions
  2-Oxo-3-hydroxy-4-phosphobutanoate <=> O-Phospho-4-hydroxy-L-threonine. O-Phospho-4-hydroxy-L-threonine + 2-Oxoglutarate <=> 2-Oxo-3-hydroxy-4-phosphobutanoate + L-Glutamate (R05085, EC 2.6.1.52). Catalysed by phosphoserine aminotransferase: AOA12_06990.
  Pyridoxine phosphate => Pyridoxal phosphate. Pyridoxine phosphate + Oxygen <=> Hydrogen peroxide + Pyridoxal phosphate (R00278, EC 1.4.3.5). Catalysed by pyridoxamine 5'-phosphate oxidase: AOA12_20770.
  D-Ribose 5-phosphate + D-Glyceraldehyde 3-phosphate + L-Glutamine => Pyridoxal phosphate. D-Ribose 5-phosphate + D-Glyceraldehyde 3-phosphate + L-Glutamine <=> Pyridoxal phosphate + L-Glutamate + 3 H2O + Orthophosphate (R10089, EC 4.3.3.6). Catalysed by pyridoxal 5'-phosphate synthase pdxS subunit: AOA12_10695; pyridoxal 5'-phosphate synthase pdxT subunit: AOA12_10655.
  O-Phospho-4-hydroxy-L-threonine => 4-Hydroxy-L-threonine. O-Phospho-4-hydroxy-L-threonine + H2O <=> 4-Hydroxy-L-threonine + Orthophosphate (R05086, EC 4.2.3.1). Catalysed by threonine synthase: AOA12_17770.
  Pyridoxine <=> Pyridoxal. Pyridoxine + NADP+ <=> Pyridoxal + NADPH + H+ (R01708, EC 1.1.1.65). Catalysed by pyridoxine 4-dehydrogenase: AOA12_20405.
  Pyridoxal => Pyridoxal phosphate. ATP + Pyridoxal <=> ADP + Pyridoxal phosphate (R00174, EC 2.7.1.35). Catalysed by pyridoxine kinase: AOA12_10705.
  Pyridoxine <=> Pyridoxal. Pyridoxine + Oxygen <=> Pyridoxal + Hydrogen peroxide (R01711, EC 1.4.3.5). Catalysed by pyridoxamine 5'-phosphate oxidase: AOA12_20770.
  Pyridoxine => Pyridoxine phosphate. ATP + Pyridoxine <=> ADP + Pyridoxine phosphate (R01909, EC 2.7.1.35). Catalysed by pyridoxine kinase: AOA12_10705.
  Pyridoxamine phosphate => Pyridoxal phosphate. Pyridoxamine phosphate + H2O + Oxygen <=> Pyridoxal phosphate + Ammonia + Hydrogen peroxide (R00277, EC 1.4.3.5). Catalysed by pyridoxamine 5'-phosphate oxidase: AOA12_20770.
  Pyridoxamine <=> Pyridoxal. Pyridoxamine + H2O + Oxygen <=> Pyridoxal + Ammonia + Hydrogen peroxide (R01710, EC 1.4.3.5). Catalysed by pyridoxamine 5'-phosphate oxidase: AOA12_20770.
  Pyridoxamine => Pyridoxamine phosphate. ATP + Pyridoxamine <=> ADP + Pyridoxamine phosphate (R02493, EC 2.7.1.35). Catalysed by pyridoxine kinase: AOA12_10705.

Modules complete in this genome
  Pyridoxal phosphate biosynthesis, R5P + glyceraldehyde-3P + glutamine => pyridoxal-P (M00916)
